Ribosome 50S subunit in Sulfurivermis fontis JG42

Genome GCF_004001245.1 (Gammaproteobacteria); 33 of 33 orthologous groups present.

- RplA, Ribosomal protein L1 (COG0081): EP379_RS03315 (WP_127475825.1, 230 aa)
- RplB, Ribosomal protein L2 (COG0090): EP379_RS03380 (WP_127475850.1, 274 aa)
- RplC, Ribosomal protein L3 (COG0087): EP379_RS03365 (WP_127475844.1, 212 aa)
- RplD, Ribosomal protein L4 (COG0088): EP379_RS03370 (WP_127475846.1, 206 aa)
- RplE, Ribosomal protein L5 (COG0094): EP379_RS03425 (WP_172600523.1, 179 aa)
- RplF, Ribosomal protein L6P/L9E (COG0097): EP379_RS03440 (WP_127475875.1, 176 aa)
- RplI, Ribosomal protein L9 (COG0359): EP379_RS04345 (WP_127476226.1, 149 aa)
- RplJ, Ribosomal protein L10 (COG0244): EP379_RS03320 (WP_127475828.1, 166 aa)
- RplK, Ribosomal protein L11 (COG0080): EP379_RS03310 (WP_127475823.1, 143 aa)
- RplL, Ribosomal protein L7/L12 (COG0222): EP379_RS03325 (WP_127475830.1, 124 aa)
- RplM, Ribosomal protein L13 (COG0102): EP379_RS02200 (WP_127475361.1, 145 aa)
- RplN, Ribosomal protein L14 (COG0093): EP379_RS03415 (WP_127475865.1, 122 aa)
- RplO, Ribosomal protein L15 (COG0200): EP379_RS03460 (WP_127475883.1, 144 aa)
- RplP, Ribosomal protein L16/L10AE (COG0197): EP379_RS03400 (WP_127475858.1, 137 aa)
- RplQ, Ribosomal protein L17 (COG0203): EP379_RS03495 (WP_127475897.1, 131 aa)
- RplR, Ribosomal protein L18 (COG0256): EP379_RS03445 (WP_127475877.1, 118 aa)
- RplS, Ribosomal protein L19 (COG0335): EP379_RS04420 (WP_127476258.1, 114 aa)
- RplT, Ribosomal protein L20 (COG0292): EP379_RS06925 (WP_127477110.1, 119 aa)
- RplU, Ribosomal protein L21 (COG0261): EP379_RS03530 (WP_127475908.1, 104 aa)
- RplV, Ribosomal protein L22 (COG0091): EP379_RS03390 (WP_127475854.1, 110 aa)
- RplW, Ribosomal protein L23 (COG0089): EP379_RS03375 (WP_127475848.1, 98 aa)
- RplX, Ribosomal protein L24 (COG0198): EP379_RS03420 (WP_127475867.1, 105 aa)
- RplY, Ribosomal protein L25 (general stress protein Ctc) (COG1825): EP379_RS12840 (WP_127478184.1, 208 aa)
- RpmA, Ribosomal protein L27 (COG0211): EP379_RS03535 (WP_127475910.1, 86 aa)
- RpmB, Ribosomal protein L28 (COG0227): EP379_RS00215 (WP_127474569.1, 78 aa)
- RpmC, Ribosomal protein L29 (COG0255): EP379_RS03405 (WP_127475861.1, 65 aa)
- RpmD, Ribosomal protein L30/L7E (COG1841): EP379_RS03455 (WP_127475881.1, 62 aa)
- RpmE, Ribosomal protein L31 (COG0254): EP379_RS14240 (WP_127478438.1, 68 aa)
- RpmF, Ribosomal protein L32 (COG0333): EP379_RS08360 (WP_127477371.1, 59 aa)
- RpmG, Ribosomal protein L33 (COG0267): EP379_RS00220 (WP_127474571.1, 55 aa)
- RpmH, Ribosomal protein L34 (COG0230): EP379_RS16280 (WP_127478773.1, 44 aa)
- RpmI, Ribosomal protein L35 (COG0291): EP379_RS06920 (WP_127477109.1, 64 aa)
- RpmJ, Ribosomal protein L36 (COG0257): EP379_RS03470 (WP_127475887.1, 38 aa)
